L-serine biosynthesis in Jaculus jaculus

Class: Amino-acid biosynthesis. Proteins placed by automatic annotation (unreviewed entries).

Sub-pathway: L-serine from 3-phospho-D-glycerate
Step 2 of 3: phosphoserine transaminase (EC 2.6.1.52). Genes: Psat1 (A0A8C5K4I9)
  O-phospho-L-serine + 2-oxoglutarate = 3-phosphooxypyruvate + L-glutamate [RHEA:14329]
Step 3 of 3: phosphoserine phosphatase (EC 3.1.3.3). Genes: Psph (A0A8C5KL33)
  O-phospho-L-serine + H2O = L-serine + phosphate [RHEA:21208]
  O-phospho-D-serine + H2O = D-serine + phosphate [RHEA:24873]
